Organism: Lupinus albus
Source: MapMan bin assignment (PLAZA 5.0)

Genes assigned to this bin (4):
Lalb_Chr01g0023521, Lalb_Chr11g0075161, Lalb_Chr17g0347031, Lalb_Chr23g0277191

MapMan bin: Vesicle trafficking > post-Golgi trafficking > target membrane fusion > regulation > regulatory protein (alpha-SNAP/SEC17)
Identifier: 22.3.5.2.5
Parent bin: Vesicle trafficking > post-Golgi trafficking > target membrane fusion > regulation
